Redox homeostasis > controlled reactive oxygen generation
Citrus clementina, MapMan bin assignment (PLAZA 5.0)

Identifier: 10.1
Parent bin: Redox homeostasis
Child terms with annotated genes: Redox homeostasis > controlled reactive oxygen generation > NADPH-oxidase (Rboh) (7); Redox homeostasis > controlled reactive oxygen generation > xanthine dehydrogenase (1)

Redox homeostasis > controlled reactive oxygen generation > NADPH-oxidase (Rboh) (7):
LOC18034434, LOC18034953, LOC18041919, LOC18043748, LOC18049720, LOC18050235, LOC18054637

Redox homeostasis > controlled reactive oxygen generation > xanthine dehydrogenase (1):
LOC18051590
